N-acetylmuramate degradation in Rufibacter tibetensis

Class: Amino-sugar metabolism. Proteins placed by automatic annotation (unreviewed entries).

Member: N-acetylmuramic acid 6-phosphate etherase (EC 4.2.1.126). Genes: murQ (DC20_10080, A0A0P0CC32)
  N-acetyl-D-muramate 6-phosphate + H2O = N-acetyl-D-glucosamine 6-phosphate + (R)-lactate [RHEA:26410]
